A KEGG organism pathway
Organism: Mycolicibacterium smegmatis MC2 155 (Prokaryotes > Bacteria > Actinomycetota > Mycolicibacterium)
Projected from a reference pathway through KEGG orthologs, so not all of it need apply to this organism.

Interactions and regulation (reference wiring, genes placed by orthology)
- Sulfate/Thiosulfate is linked to the complex of cysA + cysW + cysT (relation type not given).
- Orthophosphate is linked to the complex of pstB + pstA + pstC + pstS (relation type not given).
- Orthophosphoric monoester is linked to phnC (relation type not given).
- Molybdate is linked to the complex of modB + modA (relation type not given).
- L-Valine/L-Leucine/L-Isoleucine is linked to the complex of MSMEG_1217 [livF]/MSMEG_3251 [livF]/MSMEG_6876 [livF] + MSMEG_1218 [livG]/MSMEG_3250 [livG]/MSMEG_6877 [livG] + MSMEG_1219 [livM]/MSMEG_3249 [livM]/MSMEG_6878 [livM] + MSMEG_1220 [livH]/MSMEG_3248 [livH]/MSMEG_6879 [livH] + MSMEG_1216 [livK]/MSMEG_3247 [livK]/MSMEG_6880 [livK] (relation type not given).
- Glutathione is linked to the complex of oppD + oppC (relation type not given).
- Cobalt ion is linked to the complex of cbiQ + cbiM (relation type not given).
- Nickel is linked to the complex of cbiQ + cbiM (relation type not given).

Genes
- MSMEG_0012
- MSMEG_0015
- MSMEG_0020
- MSMEG_0113
- MSMEG_0114
- MSMEG_0116
- MSMEG_0132
- MSMEG_0133
- MSMEG_0134
- MSMEG_0135
- MSMEG_0136
- MSMEG_0137
- MSMEG_0138
- MSMEG_0139
- MSMEG_0344
- MSMEG_0345
- MSMEG_0346
- MSMEG_0347
- MSMEG_0348
- MSMEG_0349
- MSMEG_0350
- MSMEG_0351
- MSMEG_0505
- MSMEG_0506
- MSMEG_0507
- MSMEG_0508
- MSMEG_0518
- MSMEG_0549
- MSMEG_0550
- MSMEG_0551
- MSMEG_0556
- MSMEG_0646
- phnC (MSMEG_0647): phosphonate transport system ATP-binding protein [K02041; EC 7.3.2.2]
- MSMEG_0649
- MSMEG_0658
- MSMEG_0659
- MSMEG_0660
- MSMEG_0662
- MSMEG_1141
- MSMEG_1142
- MSMEG_1143
- MSMEG_1144
- MSMEG_1145
- MSMEG_1146
- MSMEG_1147
- MSMEG_1148
- MSMEG_1216: ABC-type transport system periplasmic substrate-binding protein [K01999]
- MSMEG_1217: ABC-type transport system ATP-binding protein I [K01996]
- MSMEG_1218: ABC-type transport system ATP-binding protein II [K01995]
- MSMEG_1219: ABC-type transport system permease protein II [K01998]
- MSMEG_1220: ABC-type transport system permease protein I [K01997]
- MSMEG_1232
- MSMEG_1234
- MSMEG_1366
- MSMEG_1373
- MSMEG_1374
- MSMEG_1502
- MSMEG_1503
- MSMEG_1504
- MSMEG_1704
- MSMEG_1705
- MSMEG_1706
- MSMEG_1709
- MSMEG_1710
- MSMEG_1711
- MSMEG_1712
- MSMEG_2014
- modB (MSMEG_2015): molybdate transport system permease protein [K02018]
- modA (MSMEG_2016): molybdate transport system substrate-binding protein [K02020]
- ftsE (MSMEG_2089): cell division transport system ATP-binding protein [K09812]
- MSMEG_2090
- MSMEG_2099
- cbiM (MSMEG_2607): cobalt/nickel transport system permease protein [K02007]
- MSMEG_2608
- cbiQ (MSMEG_2609): cobalt/nickel transport system permease protein [K02008]
- MSMEG_2610
- MSMEG_2725
- MSMEG_2726
- MSMEG_2727
- MSMEG_2728
- MSMEG_2853
- MSMEG_2854
- MSMEG_2855
- MSMEG_2856
- MSMEG_2857
- MSMEG_2858
- MSMEG_2859
- MSMEG_2860
- MSMEG_2924
- MSMEG_2925
- MSMEG_2926
- MSMEG_2927
- MSMEG_2978
- MSMEG_2979
- MSMEG_2980
- MSMEG_2981
- MSMEG_2982
- MSMEG_3056
- MSMEG_3057
- MSMEG_3058
- MSMEG_3090
- MSMEG_3091
- MSMEG_3095
- MSMEG_3108
- cydD (MSMEG_3231): ATP-binding cassette, subfamily C, bacterial CydD [K16013]
- MSMEG_3247: branched-chain amino acid ABC transporter substrate-binding protein [K01999]
- MSMEG_3248: ABC transporter branched chain amino acid transport permease [K01997]
- MSMEG_3249: branched-chain amino acid ABC transporter, permease protein [K01998]
- MSMEG_3250: ABC transporter, ATP-binding protein [K01995]
- MSMEG_3251: branched-chain amino acid ABC transporter ATP-binding protein [K01996]
- MSMEG_3277
- MSMEG_3279
- MSMEG_3280
- MSMEG_3281
- MSMEG_3598
- MSMEG_3599
- MSMEG_3601
- MSMEG_3602
- MSMEG_3633
- MSMEG_3635
- MSMEG_3636
- MSMEG_3655
- MSMEG_3656
- MSMEG_3852
- MSMEG_3853
- MSMEG_3854
- MSMEG_3999
- MSMEG_4000
- MSMEG_4001
- MSMEG_4170
- MSMEG_4171
- MSMEG_4172
- MSMEG_4380
- MSMEG_4469
- cysA (MSMEG_4530): sulfate/thiosulfate transport system ATP-binding protein [K02045; EC 7.3.2.3]
- cysW (MSMEG_4531): sulfate/thiosulfate transport system permease protein [K02047]
- cysT (MSMEG_4532): sulfate/thiosulfate transport system permease protein [K02046]
- MSMEG_4533
- MSMEG_4586
- MSMEG_4587
- MSMEG_4588
- MSMEG_4785
- MSMEG_4786
- MSMEG_4787
- MSMEG_4792
- MSMEG_4793
- MSMEG_4794
- MSMEG_4795
- MSMEG_4796
- MSMEG_4995
- oppC (MSMEG_4996): glutathione transport system permease protein [K13891]
- oppD (MSMEG_4997): glutathione transport system ATP-binding protein [K13892]
- MSMEG_4999
- MSMEG_5008
- MSMEG_5058
- MSMEG_5059
- MSMEG_5060
- MSMEG_5061
- MSMEG_5145
- MSMEG_5146
- MSMEG_5147
- MSMEG_5163
- MSMEG_5316
- MSMEG_5318
- MSMEG_5339
- MSMEG_5529
- MSMEG_5530
- MSMEG_5531
- MSMEG_5571
- MSMEG_5572
- MSMEG_5573
- MSMEG_5574
- pstB (MSMEG_5779): phosphate transport system ATP-binding protein [K02036; EC 7.3.2.1]
- pstA (MSMEG_5780): phosphate transport system permease protein [K02038]
- pstC (MSMEG_5781): phosphate transport system permease protein [K02037]
- pstS (MSMEG_5782): phosphate transport system substrate-binding protein [K02040]
- MSMEG_5807
- MSMEG_5808
- MSMEG_5809
- MSMEG_5818
- MSMEG_5895
- MSMEG_5896
- MSMEG_5897
- MSMEG_5898
- MSMEG_5899
- MSMEG_5900
- MSMEG_5901
- MSMEG_5902
- MSMEG_6018
- MSMEG_6019
- MSMEG_6020
- MSMEG_6307
- MSMEG_6309
- MSMEG_6331
- MSMEG_6332
- MSMEG_6333
- MSMEG_6334
- MSMEG_6366
- MSMEG_6369
- MSMEG_6540
- MSMEG_6553
- MSMEG_6554
- MSMEG_6724
- MSMEG_6802
- MSMEG_6803
- MSMEG_6804
- MSMEG_6876: branched chain amino acid transport ATP-binding protein [K01996]
- MSMEG_6877: branched-chain amino acid transport system ATP-binding protein [K01995]
- MSMEG_6878: inner-membrane translocator [K01998]
- MSMEG_6879: integral membrane protein of the ABC-type Nat permease for neutral amino acids NatD [K01997]
- MSMEG_6880: hydrophobic amino acid ABC transporter, putative [K01999]

The pathway described above: ABC transporters - Mycolicibacterium smegmatis MC2 155
KEGG pathway msm02010
Class: Environmental Information Processing > Membrane transport

The ATP-binding cassette (ABC) transporters form one of the largest known protein families, and are widespread in bacteria, archaea, and eukaryotes. They couple ATP hydrolysis to active transport of a wide variety of substrates such as ions, sugars, lipids, sterols, peptides, proteins, and drugs. The structure of a prokaryotic ABC transporter usually consists of three components; typically two integral membrane proteins each having six transmembrane segments, two peripheral proteins that bind and hydrolyze ATP, and a periplasmic (or lipoprotein) substrate-binding protein. Many of the genes for the three components form operons as in fact observed in many bacterial and archaeal genomes. On the other hand, in a typical eukaryotic ABC transporter, the membrane spanning protein and the ATP-binding protein are fused, forming a multi-domain protein with the membrane-spanning domain (MSD) and the nucleotide-binding domain (NBD).
